EMBL GEMs Belliella pelovolcani DSM 46698: Tyrosine, Tryptophan, and Phenylalanine Metabolism
Organism: Belliella pelovolcani DSM 46698
19 reactions and 22 genes.
The model file names no subsystems; reactions are grouped by the subsystem or pathway that their identifiers have in BiGG, VMH, KEGG or MetaCyc, so a group may be only a fragment of its pathway.

1. 3-deoxy-D-arabino-heptulosonate 7-phosphate synthetase, EC 2.5.1.54
   D-Erythrose 4-phosphate + H2O + Phosphoenolpyruvate → 2-Dehydro-3-deoxy-D-arabino-heptonate 7-phosphate + Phosphate  (cytosol)
   Genes: WP_076499031.1 or WP_076499035.1 or WP_076499273.1

2. 3-dehydroquinate synthase, EC 4.2.3.4
   2-Dehydro-3-deoxy-D-arabino-heptonate 7-phosphate → 3-Dehydroquinate + Phosphate  (cytosol)
   Genes: WP_076499036.1 or WP_076500689.1

3. 3-dehydroquinate dehydratase, irreversible, EC 4.2.1.10
   3-Dehydroquinate → 3-Dehydroshikimate + H2O  (cytosol)
   Genes: WP_076498102.1

4. Shikimate dehydrogenase, EC 1.1.1.282
   3-Dehydroshikimate + H+ + Nicotinamide adenine dinucleotide phosphate - reduced ⇌ Nicotinamide adenine dinucleotide phosphate + Shikimate  (cytosol)
   Genes: WP_076498303.1

5. Shikimate kinase, EC 2.7.1.71
   ATP + Shikimate → ADP + H+ + Shikimate 5-phosphate  (cytosol)
   Genes: WP_076500689.1

6. 3-phosphoshikimate 1-carboxyvinyltransferase, EC 2.5.1.19
   Phosphoenolpyruvate + Shikimate 5-phosphate ⇌ 5-O-(1-Carboxyvinyl)-3-phosphoshikimate + Phosphate  (cytosol)
   Genes: WP_076499038.1

7. Chorismate synthase, EC 4.2.3.5
   5-O-(1-Carboxyvinyl)-3-phosphoshikimate → Chorismate + Phosphate  (cytosol)
   Genes: WP_076498605.1

8. Anthranilate synthase, EC 4.1.3.27
   Chorismate + L-Glutamine → Anthranilate + L-Glutamate + H+ + Pyruvate  (cytosol)
   Genes: WP_076499258.1 or WP_076499264.1 or (WP_076499258.1 and WP_076499262.1)

9. Anthranilate phosphoribosyltransferase, EC 2.4.2.18
   Anthranilate + 5-Phospho-alpha-D-ribose 1-diphosphate → Diphosphate + N-(5-Phospho-D-ribosyl)anthranilate  (cytosol)
   Genes: WP_076499258.1 or WP_076499264.1

10. Phosphoribosylanthranilate isomerase (irreversible), EC 5.3.1.24
   N-(5-Phospho-D-ribosyl)anthranilate → 1-(2-Carboxyphenylamino)-1-deoxy-D-ribulose 5-phosphate  (cytosol)
   Genes: WP_076499268.1

11. Indole-3-glycerol-phosphate synthase, EC 4.1.1.48
   1-(2-Carboxyphenylamino)-1-deoxy-D-ribulose 5-phosphate + H+ → C'-(3-Indolyl)-glycerol 3-phosphate + CO2 + H2O  (cytosol)
   Genes: WP_076499266.1 or WP_076499268.1

12. Tryptophan synthase (indoleglycerol phosphate), EC 4.2.1.20
   C'-(3-Indolyl)-glycerol 3-phosphate + L-Serine → Glyceraldehyde 3-phosphate + H2O + L-Tryptophan  (cytosol)
   Genes: WP_076499272.1 or (WP_076499270.1 and WP_076499272.1)

13. Tryptophan synthase (indoleglycerol phosphate), EC 4.2.1.20
   C'-(3-Indolyl)-glycerol 3-phosphate → Glyceraldehyde 3-phosphate + Indole  (cytosol)
   Genes: WP_076499272.1

14. Tryptophan synthase (indole), EC 4.2.1.20
   Indole + L-Serine → H2O + L-Tryptophan  (cytosol)
   Genes: WP_076499270.1

15. Phenylalanine transaminase, EC 2.6.1.9
   2-Oxoglutarate + L-Phenylalanine ⇌ L-Glutamate + Phenylpyruvate  (cytosol)
   Genes: WP_076499046.1 or WP_076501815.1 or WP_076501899.1 or WP_076503045.1

16. Tyrosine transaminase, EC 2.6.1.1, 2.6.1.5, 2.6.1.57
   2-Oxoglutarate + L-Tyrosine ⇌ 3-(4-Hydroxyphenyl)pyruvate + L-Glutamate  (cytosol)
   Genes: WP_076499046.1 or WP_076501815.1 or WP_076501899.1 or WP_076503045.1

17. Chorismate mutase, EC 5.4.99.5
   Chorismate → Prephenate  (cytosol)
   Genes: WP_076499031.1 or WP_076499035.1 or WP_076499044.1 or WP_076499273.1

18. Prephenate dehydrogenase, EC 1.3.1.12
   Nicotinamide adenine dinucleotide + Prephenate → 3-(4-Hydroxyphenyl)pyruvate + CO2 + Nicotinamide adenine dinucleotide - reduced  (cytosol)
   Genes: WP_076499048.1

19. Prephenate dehydratase, EC 4.2.1.91
   H+ + Prephenate → CO2 + H2O + Phenylpyruvate  (cytosol)
   Genes: WP_076499044.1